Organism: Kytococcus schroeteri. Proteins placed by automatic annotation (unreviewed entries).

Sub-pathway: L-tryptophan from chorismate
Step 2 of 5: anthranilate phosphoribosyltransferase (EC 2.4.2.18). Genes: trpD (CYJ76_06340, A0A2I1PAN1)
  N-(5-phospho-beta-D-ribosyl)anthranilate + diphosphate = 5-phospho-alpha-D-ribose 1-diphosphate + anthranilate [RHEA:11768]
Step 4 of 5: indole-3-glycerol-phosphate synthase (EC 4.1.1.48). Genes: trpC (CYJ76_07755, A0A2I1P9Z3)
  1-(2-carboxyphenylamino)-1-deoxy-D-ribulose 5-phosphate + H(+) = (1S,2R)-1-C-(indol-3-yl)glycerol 3-phosphate + CO2 + H2O [RHEA:23476]
Step 5 of 5: tryptophan synthase (EC 4.2.1.20). Genes: trpA (CYJ76_07765, A0A2I1P9Y8), trpB (CYJ76_07760, A0A2I1P9Y9)
  (1S,2R)-1-C-(indol-3-yl)glycerol 3-phosphate + L-serine = D-glyceraldehyde 3-phosphate + L-tryptophan + H2O [RHEA:10532]

Pathway: L-tryptophan biosynthesis (amino-acid biosynthesis) in Kytococcus schroeteri.
